# Glycerolipid metabolism - Fictibacillus phosphorivorans
KEGG pathway fpn00561
Organism: Fictibacillus phosphorivorans (Prokaryotes > Bacteria > Bacilli > Fictibacillus)
Projected from a reference pathway through KEGG orthologs, so not all of it need apply to this organism.
Class: Metabolism > Lipid metabolism

Acylglycerol degradation (module M00098, partly present)
1) Triacylglycerol => 1,2-Diacyl-sn-glycerol. Triacylglycerol + H2O <=> 1,2-Diacyl-sn-glycerol + Fatty acid (R02250, EC 3.1.1.3). Catalysed by triacylglycerol lipase: ABE65_005755.
2) 1,2-Diacyl-sn-glycerol => 1-Acylglycerol. 1,2-Diacyl-sn-glycerol + H2O <=> 1-Acylglycerol + Fatty acid (R02687, EC 3.1.1.3). Catalysed by triacylglycerol lipase: ABE65_005755.
3) 1-Acylglycerol => Glycerol. Reaction R01351. No gene is listed for this step.

Further reactions
1-Acyl-sn-glycerol 3-phosphate => Phosphatidate. Phosphatidate + CoA <=> 1-Acyl-sn-glycerol 3-phosphate + Acyl-CoA (R02241, EC 2.3.1.51). Catalysed by 1-acyl-sn-glycerol-3-phosphate acyltransferase: ABE65_013190, ABE65_020510.
Glycerol => sn-Glycerol 3-phosphate. ATP + Glycerol <=> ADP + sn-Glycerol 3-phosphate (R00847, EC 2.7.1.30). Catalysed by glycerol kinase: glpK (ABE65_019980).
Acyl phosphate + sn-Glycerol 3-phosphate => 1-Acyl-sn-glycerol 3-phosphate. Acyl phosphate + sn-Glycerol 3-phosphate <=> 1-Acyl-sn-glycerol 3-phosphate + Orthophosphate (R12241, EC 2.3.1.275). Catalysed by acyl phosphate:glycerol-3-phosphate acyltransferase: ABE65_009525, ABE65_013170, ABE65_021170.
1,2-Diacyl-sn-glycerol => Phosphatidate. ATP + 1,2-Diacyl-sn-glycerol <=> ADP + Phosphatidate (R02240, EC 2.7.1.107). Catalysed by diacylglycerol kinase (ATP): ABE65_001555.
1,2-Diacyl-sn-glycerol => 3-D-Glucosyl-1,2-diacylglycerol. UDP-glucose + 1,2-Diacyl-sn-glycerol <=> UDP + 3-D-Glucosyl-1,2-diacylglycerol (R02689, EC 2.4.1.315). Catalysed by processive 1,2-diacylglycerol beta-glucosyltransferase: ABE65_001755.
3-D-Glucosyl-1,2-diacylglycerol => Diglucosyldiacylglycerol. 3-D-Glucosyl-1,2-diacylglycerol + UDP-glucose <=> Diglucosyldiacylglycerol + UDP (R04377, EC 2.4.1.315). Catalysed by processive 1,2-diacylglycerol beta-glucosyltransferase: ABE65_001755.
Diglucosyldiacylglycerol => Glycerophosphoglycoglycerolipid. Phosphatidylglycerol + Diglucosyldiacylglycerol <=> 1,2-Diacyl-sn-glycerol + Glycerophosphoglycoglycerolipid (R05081, EC 2.7.8.20). Catalysed by lipoteichoic acid synthase: ABE65_001080, ABE65_006010, ABE65_014030.
alpha-Kojibiosyldiacylglycerol => Glycerophosphoglycoglycerolipid. Phosphatidylglycerol + alpha-Kojibiosyldiacylglycerol <=> 1,2-Diacyl-sn-glycerol + Glycerophosphoglycoglycerolipid (R10849, EC 2.7.8.20). Catalysed by lipoteichoic acid synthase: ABE65_001080, ABE65_006010, ABE65_014030.
D-Glyceraldehyde <=> D-Glycerate. D-Glyceraldehyde + NAD+ + H2O <=> D-Glycerate + NADH + H+ (R01752, EC 1.2.1.3). Catalysed by aldehyde dehydrogenase (NAD+): ABE65_003495, ABE65_003805, ABE65_009985.
D-Glycerate => 2-Phospho-D-glycerate. D-Glycerate + ATP <=> 2-Phospho-D-glycerate + ADP (R08572, EC 2.7.1.165). Catalysed by glycerate 2-kinase: ABE65_018725.
Acyl-[acyl-carrier protein] => Acyl phosphate. Acyl-[acyl-carrier protein] + Orthophosphate <=> Acyl phosphate + Acyl-carrier protein (R12240, EC 2.3.1.274). Catalysed by phosphate acyltransferase: ABE65_008455.
